A KEGG organism pathway
Organism: Thermotoga petrophila RKU-10 (Prokaryotes > Bacteria > Thermotogota > Thermotoga)
Projected from a reference pathway through KEGG orthologs, so not all of it need apply to this organism.

## Reactions
(Indol-3-yl)acetamide => Indole-3-acetate. (Indol-3-yl)acetamide + H2O <=> Indole-3-acetate + Ammonia (R03096, EC 3.5.1.4). Catalysed by amidase: Tnap_0749.
2-Oxoadipate => Glutaryl-CoA. 2-Oxoadipate + CoA + NAD+ <=> Glutaryl-CoA + CO2 + NADH + H+ (R01933, EC 1.2.1.-). Catalysed by dihydrolipoyl dehydrogenase: Tnap_0180.

Name of this pathway: Tryptophan metabolism - Thermotoga petrophila RKU-10
KEGG pathway tnp00380
Class: Metabolism > Amino acid metabolism
